Phagosome - Serpula lacrymans
KEGG pathway sla04145
Organism: Serpula lacrymans (Eukaryotes > Fungi > Basidiomycetes > Agaricomycetes)
Projected from a reference pathway through KEGG orthologs, so not all of it need apply to this organism.
Only part of this genome's gene assignments is listed here.
Class: Cellular Processes > Transport and catabolism

Interactions and regulation (reference wiring, genes placed by orthology)
* Key: -> activation, -| inhibition, => induced expression, =| repressed expression, --- binding, -+- dissociation, ..> indirect effect, -/- lost interaction, ... state change.
* SERLADRAFT_455824 [RAB5B] --- Vsp34
* the complex of SERLADRAFT_461652 [DYNC1LI] + SERLADRAFT_455120 [RAB7A]/SERLADRAFT_471213 [RAB7A] --- SERLADRAFT_461863 [TUBA]/SERLADRAFT_461866 [TUBA]

Genes
* Vsp34 (SERLADRAFT_369876): putative atypical/PIKK/PI3K protein kinase [K00914; EC 2.7.1.137]
* SERLADRAFT_353741: hypothetical protein [K00921; EC 2.7.1.150]
* SERLADRAFT_416601: hypothetical protein [K00921; EC 2.7.1.150]
* SERLADRAFT_412860: hypothetical protein [K01379; EC 3.4.23.5]
* SERLADRAFT_441879: hypothetical protein [K01379; EC 3.4.23.5]
* SERLADRAFT_466841: hypothetical protein [K01379; EC 3.4.23.5]
* SERLADRAFT_350815: hypothetical protein [K02145; EC 7.1.2.2]
* SERLADRAFT_405962: hypothetical protein [K02151]
* SERLADRAFT_470497: hypothetical protein [K02155]
* SERLADRAFT_454720: hypothetical protein [K04392]
* SERLADRAFT_376584: hypothetical protein [K07342]
* SERLADRAFT_461863: hypothetical protein [K07374]
* SERLADRAFT_461866: hypothetical protein [K07374]
* SERLADRAFT_455824: hypothetical protein [K07888]
* SERLADRAFT_455120: hypothetical protein [K07897; EC 3.6.5.2]
* SERLADRAFT_471213: hypothetical protein [K07897; EC 3.6.5.2]
* SERLADRAFT_355396: hypothetical protein [K08333; EC 2.7.11.1]
* ATG6 (SERLADRAFT_466160): autophagy protein [K08334]
* ATG12 (SERLADRAFT_478136): putative ubiquitin-like modifier [K08336]
* ATG7 (SERLADRAFT_355306): hypothetical protein [K08337]
* ATG5 (SERLADRAFT_464887): autophagy-related protein [K08339]
* ATG4 (SERLADRAFT_450535): cysteine protease required for autophagy [K08342; EC 3.4.22.-]
* ATR3 (SERLADRAFT_466603): hypothetical protein [K08343]
* SERLADRAFT_478542: hypothetical protein [K08515]
* SERLADRAFT_460483: hypothetical protein [K08517]
* SERLADRAFT_478544: hypothetical protein [K09481]
* SERLADRAFT_461652: hypothetical protein [K10416]
* SERLADRAFT_456858: hypothetical protein [K10419]
* SERLADRAFT_450380: hypothetical protein [K10426]
* SERLADRAFT_464153: hypothetical protein [K10427]
* SERLADRAFT_418765: hypothetical protein [K10956]
* SERLADRAFT_452457: hypothetical protein [K20179]
* SERLADRAFT_365727: hypothetical protein [K20180]
* SERLADRAFT_432569: hypothetical protein [K20181]
* SERLADRAFT_359168: hypothetical protein [K20182]
* SERLADRAFT_449091: hypothetical protein [K20183]
* SERLADRAFT_470414: hypothetical protein [K20195]
* SERLADRAFT_478872: hypothetical protein [K21249]
* SERLADRAFT_386004: hypothetical protein [K21421; EC 1.-.-.-]
